Lentinula boryana ET3784 v1.0 (LboET3784_1)
===========================================

Carbohydrate-active enzymes of this genome, by CAZy family (JGI protein ids).
Taxonomy ID: 40481
Lineage: cellular organisms; Eukaryota; Opisthokonta; Fungi; Dikarya; Basidiomycota; Agaricomycotina; Agaricomycetes; Agaricomycetidae; Agaricales; Marasmiineae; Omphalotaceae; Lentinula
PMID: 10
Glycoside Hydrolases (GH) in 251 proteins; GlycosylTransferases (GT) in 89 proteins; Polysaccharide Lyases (PL) in 13 proteins; Carbohydrate Esterases (CE) in 24 proteins; Auxiliary Activitys (AA) in 79 proteins; Carbohydrate-Binding Modules (CBM) in 57 proteins

GH1
  994093
  1071470
GH2
  616169
  1199697
  1082305
  826272
GH3
  995413
  575746
  1002352
  1047273
  1095808
  1161835
  1007814
  1058551
  1047267
  1092131
  1100707
GH5
  839976
  1214575
  1002222
  1184361
  1092900
  1097961
  1156742
  1153719
  1108317
  999085
  1096525
  1132354
  1108341
  160974
  998705
  1057493
GH7
  701049
  894707
GH7+CBM1
  223834
  858864
GH9
  491103
GH10
  1000147
GH11
  1088872
GH11+CBM1
  1000003
GH12
  1045224
  80418
  1121528
  80407
GH13
  1142535
  1064998
  1130912
  728201
  1047972
  730173
GH13+CBM20
  1134163
GH13+GH133
  363153
GH13+GT5
  1074255
  1148454
  406223
GH15
  1129325
GH15+CBM20
  1132559
  994620
  1066937
GH16
  1000074
  991753
  1044726
  992941
  1044721
  1007651
  1067827
  1044588
  1208153
  218096
  1160811
  1134107
  595172
  992641
  1179340
  990829
  1080012
  441091
  1050311
  1120733
  994078
  527109
  1060043
  992283
  1004085
  1050778
  1118501
  1105113
  1078445
GH17
  1073003
  1153950
  1000077
  1148386
  1041630
  1080542
  1037041
  990237
GH18
  1207079
  61648
  59238
  991893
  824949
  1159894
  1161594
  1134248
  1006856
  1036539
  1134797
GH18+CBM5
  1152340
  994001
GH18+CBM5+CBM5
  1129068
GH20
  324229
  1212765
  1132012
GH23
  995125
GH25
  551064
GH27
  994976
  1103873
  1078691
  48870
GH27+CBMnc
  1150619
GH28
  568696
  1150007
  1066253
  999165
  1157059
  854314
  1169960
  1007303
  853901
  1225860
  994187
  1210243
GH29
  670455
GH30
  1158437
  1001671
GH31
  651091
  1045684
  1187535
  138666
  1146181
GH35
  1156875
  1189912
  992187
GH37
  990501
  1095245
GH38
  1047788
GH39
  428425
GH43
  1042773
  846158
  1007266
GH43+CBM35
  1003365
  1037681
GH43+CBM91
  483941
GH45
  1182357
  333720
  206784
GH47
  327011
  1149710
  463143
  1163358
  1129593
  997870
  1082990
GH51
  869723
  1165531
  1132599
GH53
  1193483
  1149856
GH55
  1157264
  1088133
  1157263
GH63
  1201242
GH71
  1101518
  555198
  1046281
  1046670
  1111867
  250108
  1154841
  305592
GH72+CBM43
  1034079
GH74+CBM1
  1149498
GH75
  1159553
GH76
  283192
  1211423
GH78
  1074052
  1103446
  1078742
GH79
  129486
  1090436
  1207157
  1001722
  1169233
  993954
  1165408
  890125
  1091145
  993742
  1127637
GH85
  1094941
GH88
  1038021
GH92
  1154320
  1078313
  1155987
  1134081
  1039132
  1123841
GH93
  988917
GH95
  1046917
  1194362
GH105
  1052750
  1084310
GH115
  995830
GH125
  1084533
GH128
  1132464
  1191807
  1055997
  995506
  735905
GH135
  1132890
GH152
  1042572
  1002021
  1153412
  756496
GH154
  512928
GH195
  1096207
  227815
GHnc
  1182210
  1056163
  987016
  1057749
  1089771
  1055073
  1007648
  465069
  122494
GT1
  1134891
  1075618
  534351
  1193723
  1111886
  1212001
  1214229
  1156833
  1154854
  1101249
  447027
  1166217
  1004501
GT2
  1038456
  1129841
  283546
  1161811
  467143
  1041680
  1098955
  1129557
  1143933
  1128881
  1059120
  1076209
  1205382
GT3
  1005229
GT4
  1106900
  1107532
  1133210
  1057633
  990980
  1130756
  1162650
GT8
  1049304
  1002512
GT15
  1070118
  796098
  557701
  990455
  1201190
  270595
  1177953
  996098
  1106381
GT17
  12524
GT20
  993857
  512222
  1129382
GT21
  992781
GT22
  1123200
  1045206
  1053145
GT24
  1086525
  1085879
GT31
  105822
GT32
  967337
GT33
  1173199
  1003068
GT35
  1005766
GT39
  1069872
  1016699
  1049035
GT48
  1195440
  1070679
GT49
  1007049
GT50
  990058
GT57
  1052436
  1093784
GT58
  991240
GT59
  1099783
GT66
  1103250
GT69
  1030795
GT76
  593233
GT90
  337244
  1132736
  509782
  1006298
  509705
GTnc
  1135202
  974300
  1008990
  991655
  1008982
  1035933
  849449
PL1
  730590
  1159157
  1208258
PL4
  1007728
PL7
  1133958
  1101317
PL14
  1079557
  991051
  1097211
  1078400
PL35
  1000853
PL38
  1049085
PL42
  1131771
CE1
  1157286
CE1+CBM1
  1004183
CE4
  989419
  1173231
  1048252
  1183905
  1087517
  1147895
  1206094
CE8
  1134754
  1132494
  990538
CE9
  1044975
CE12
  579914
  1151429
CE16
  1184418
  1131621
  789047
  999581
CEnc
  1081644
  1007670
  986885
  1074395
AA1
  1097795
  1006645
  1105067
  280658
  1058403
  1113853
  814547
  1189255
  1213000
  279780
  1156745
  468840
  1155281
AA2
  1165328
  1131114
  1146965
  1179964
  45579
  1034469
AA3
  1004527
  999070
  1047678
  1112808
  1159952
  991020
  1228337
  1153554
  995018
  1004525
  1082179
  1210202
  1037309
  1206261
  1104585
  256016
  1098706
  739237
  1157926
  1152105
  1146220
  1001614
  1216238
  998609
  1220846
  1158079
  1093368
  327525
  1158058
  515544
  1140865
  1000086
AA5
  1107017
  1162275
  990060
  1226135
  1034630
  1035213
AA6
  1041871
  1105678
AA7
  570058
  1160547
AA8+AA3
  1176882
AA9
  1096543
  1130035
  1089343
  1154677
  1089593
  1060184
  1148971
  1158496
  1225788
AA9+CBM1
  1134048
  1095441
  537296
AA14
  1082068
  1043288
  998543
  1043287
CBM1
  1134305
  1199857
CBM1+CE15
  1155901
CBM1+GH10
  1062074
  990243
CBM1+GH27
  1067886
CBM1+GH3
  1149437
CBM1+GH5
  1049758
  162973
  1049760
  993168
  1161501
  420122
CBM1+GH6
  1038099
CBM12
  1089891
CBM13
  1008473
  1037182
  1161083
CBM18+GH16
  1049953
CBM21
  1038156
CBM48+GH13
  283693
CBM50
  520171
  1159346
CBM50+CBM50
  1152964
  1035119
  818713
  1097938
  194894
  1041579
  1152968
CBM67
  1140146
  1037704
CBM67+CBM67
  583558
CBMnc
  1051661
  1080128
  1156173
  1040561